Gluconeogenesis in Brevibacillus brevis NBRC 100599

Class: Carbohydrate biosynthesis. Proteins placed by automatic annotation (unreviewed entries).

Member: glucose-6-phosphate isomerase (EC 5.3.1.9). Genes: pgi (BBR47_08920, C0Z4Z2)
  alpha-D-glucose 6-phosphate = beta-D-fructose 6-phosphate [RHEA:11816]
Member: triose-phosphate isomerase (EC 5.3.1.1). Genes: tpiA (BBR47_52370, C0Z6L5)
  D-glyceraldehyde 3-phosphate = dihydroxyacetone phosphate [RHEA:18585]
Member: L-serine ammonia-lyase (EC 4.3.1.17). Genes: sdaAB (BBR47_37090, C0ZFX7)
  L-serine = pyruvate + NH4(+) [RHEA:19169]
